MapMan bin: Cellular respiration > oxidative phosphorylation > NADH dehydrogenase complex > non-core modules > component P2
Species: Triticum turgidum
Database: MapMan bin assignment (PLAZA 5.0)
Identifier: 2.4.1.4.9
Parent bin: Cellular respiration > oxidative phosphorylation > NADH dehydrogenase complex > non-core modules

Genes assigned to this bin (2):
- TRITD4Av1G203850
- TRITD4Bv1G000520
